Estrogen-stimulated signaling through PRKCZ

Organism: Mus musculus
Source: Reactome R-MMU-9634635

Inferred computationally, by protein orthology, from the curated human pathway; names of forms and residue numbers follow that pathway's proteins.

Part of: Extra-nuclear estrogen signaling

PMID: 15314172

Steps in order:

Step 1: PRKCZ autophosphorylates downstream of estrogen stimulation
Equation: ATP [cytosol] + PDPK1:PIP3:p-T410-PRKCZ [plasma membrane] -> PDPK1:PIP3:pS, p-T410 PRKCZ [plasma membrane] + ADP [cytosol]
Enzyme or catalyst: PDPK1:PIP3:p-T410-PRKCZ [plasma membrane], protein serine/threonine kinase activity (active unit: p-T410-PRKCZ (Prkcz)) (EC 2.7.11.-)
Where:
  PDPK1:PIP3:p-T410-PRKCZ = complex of p-T410-PRKCZ (Prkcz), PDPK1:PIP3
  p-T410-PRKCZ (Prkcz): with O-phospho-L-threonine at 410
  PDPK1:PIP3 = complex of PDPK1, PIP3
  PIP3 = 1-phosphatidyl-1D-myo-inositol 3,4,5-trisphosphate(7-)
  PDPK1:PIP3:pS, p-T410 PRKCZ = complex of PDPK1:PIP3, phospho-pS, p-T410-PRKCZ (Prkcz)
  phospho-pS, p-T410-PRKCZ (Prkcz): with O-phospho-L-threonine at 410, O-phospho-L-serine
PMID: 15314172
Leads to: step 2

Step 2: PRKCZ recruits RAS in response to estrogen stimulation
Equation: PDPK1:PIP3:pS, p-T410 PRKCZ + p21 RAS:GDP -> PDPK1:PIP3:pS, p-T410 PRKCZ:p21 RAS:GDP
Location: plasma membrane
Where:
  p21 RAS:GDP = complex of mature p21 RAS, GDP
  mature p21 RAS = any of S-Farn-Me-PalmS KRAS4A (Kras), S-Farn-Me PalmS NRAS (Nras), S-Farn-Me-2xPalmS HRAS (Hras), S-Farn-Me KRAS4B (Kras)
  S-Farn-Me-PalmS KRAS4A (Kras): with S-farnesyl-L-cysteine methyl ester at 186, S-palmitoyl-L-cysteine at 180
  S-Farn-Me PalmS NRAS (Nras): with S-farnesyl-L-cysteine methyl ester at 186, S-palmitoyl-L-cysteine at 181
  S-Farn-Me-2xPalmS HRAS (Hras): with S-farnesyl-L-cysteine methyl ester at 186, S-palmitoyl-L-cysteine at 181, S-palmitoyl-L-cysteine at 184
  S-Farn-Me KRAS4B (Kras): with S-farnesyl-L-cysteine methyl ester at 185
  PDPK1:PIP3:pS, p-T410 PRKCZ:p21 RAS:GDP = complex of PDPK1:PIP3:pS, p-T410 PRKCZ, p21 RAS:GDP
PMID: 19879889, 11726503, 28539435, 11689445, 8635462, 15314172, 10228164
Leads to: step 4, step 3

Step 3: PRKCZ stimulates RAS nucleotide exchange in response to estrogen
Equation: PDPK1:PIP3:pS, p-T410 PRKCZ:p21 RAS:GDP -> PDPK1:PIP3:pS, p-T410 PRKCZ:p21 RAS:GTP
Location: plasma membrane
Where:
  PDPK1:PIP3:pS, p-T410 PRKCZ:p21 RAS:GTP = complex of PDPK1:PIP3:pS, p-T410 PRKCZ, p21 RAS:GTP
  p21 RAS:GTP = complex of mature p21 RAS, GTP
PMID: 9448290, 19879889, 9264403, 9199319, 11689445, 8635462, 15314172, 10228164

Step 4: ESR1- and PRCKZ-dependent MAPK1 translocation to the nucleus
Equation: p-T185,Y187 MAPK1 dimer [cytosol] -> p-Y185,Y187 MAPK1 dimer [nucleoplasm]
Activated by: PDPK1:PIP3:pS, p-T410 PRKCZ:p21 RAS:GTP [plasma membrane]
Where:
  p-T185,Y187 MAPK1 dimer = complex of 2 p-T185,Y187-MAPK1 (Mapk1)
  p-T185,Y187-MAPK1 (Mapk1): with O-phospho-L-threonine at 185, O4'-phospho-L-tyrosine at 187
  p-Y185,Y187 MAPK1 dimer = complex of 2 p-T185,Y187-MAPK1 (Mapk1)
PMID: 19879889, 11726503, 12904306, 11689445, 8635462, 15314172, 10228164

Members (6): Hras, Kras, Mapk1, Nras, Pdpk1, Prkcz